A KEGG organism pathway
Organism: Enterobacter roggenkampii DSM 16690 (Prokaryotes > Bacteria > Enterobacteria > Enterobacter)
The steps and any description are KEGG's general ones. This genome's genes are matched to them by orthology.

## Reaction sequence 1
(1) 3-Phospho-D-glycerate => 3-Phosphonooxypyruvate. 3-Phospho-D-glycerate + NAD+ <=> 3-Phosphonooxypyruvate + NADH + H+ (R01513, EC 1.1.1.95). Catalysed by D-3-phosphoglycerate dehydrogenase / 2-oxoglutarate reductase: BFV67_18110, BFV67_20855.
(2) 3-Phosphonooxypyruvate => O-Phospho-L-serine. O-Phospho-L-serine + 2-Oxoglutarate <=> 3-Phosphonooxypyruvate + L-Glutamate (R04173, EC 2.6.1.52). Catalysed by phosphoserine aminotransferase: BFV67_07185.
(3) O-Phospho-L-serine => L-Serine. O-Phospho-L-serine + H2O <=> L-Serine + Orthophosphate (R00582, EC 3.1.3.3). Catalysed by phosphoserine phosphatase: BFV67_03085.

## Reaction sequence 2 (genes listed for only part of it)
(1) Formaldehyde => Glycerone. Reaction R01440. No gene is listed for this step.
(2) Glycerone => Glycerone phosphate. Reaction R01011. No gene is listed for this step.
(3) Glycerone phosphate <=> D-Fructose 1,6-bisphosphate. D-Fructose 1,6-bisphosphate <=> Glycerone phosphate + D-Glyceraldehyde 3-phosphate (R01068, EC 4.1.2.13). Catalysed by fructose-bisphosphate aldolase, class II: BFV67_01675, BFV67_18140; fructose-bisphosphate aldolase, class I: BFV67_14365.
(4) D-Fructose 1,6-bisphosphate => D-Fructose 6-phosphate. D-Fructose 1,6-bisphosphate + H2O <=> D-Fructose 6-phosphate + Orthophosphate (R00762, EC 3.1.3.11). Catalysed by fructose-1,6-bisphosphatase II: BFV67_21670; fructose-1,6-bisphosphatase I: BFV67_02320.

## Further reactions
* Glycine => L-Serine. 5,10-Methylenetetrahydrofolate + Glycine + H2O <=> Tetrahydrofolate + L-Serine (R00945, EC 2.1.2.1). Catalysed by glycine hydroxymethyltransferase: BFV67_16490.
* 2-Phospho-D-glycerate <=> Phosphoenolpyruvate. 2-Phospho-D-glycerate <=> Phosphoenolpyruvate + H2O (R00658, EC 4.2.1.11). Catalysed by enolase 1/2/3: BFV67_17580.
* Phosphoenolpyruvate => Oxaloacetate. Orthophosphate + Oxaloacetate <=> H2O + Phosphoenolpyruvate + CO2 (R00345, EC 4.1.1.31). Catalysed by phosphoenolpyruvate carboxylase: BFV67_21540.
* Oxaloacetate => (S)-Malate. (S)-Malate + NAD+ <=> Oxaloacetate + NADH + H+ (R00342, EC 1.1.1.37). Catalysed by malate dehydrogenase: BFV67_19740.
* Acetate <=> Acetyl phosphate. ATP + Acetate <=> ADP + Acetyl phosphate (R00315, EC 2.7.2.1). Catalysed by acetate kinase: BFV67_15385.
* Acetyl phosphate <=> Acetyl-CoA. Acetyl-CoA + Orthophosphate <=> CoA + Acetyl phosphate (R00230, EC 2.3.1.8). Catalysed by phosphate acetyltransferase: BFV67_15390.
* Acetate <=> Acetyl-CoA. ATP + Acetate + CoA <=> AMP + Diphosphate + Acetyl-CoA (R00235, EC 6.2.1.1). Catalysed by acetyl-CoA synthetase: BFV67_01610.
* (2R)-3-Sulfolactate => 3-Sulfopyruvate. (2R)-3-Sulfolactate + NAD+ <=> 3-Sulfopyruvate + NADH + H+ (R07136, EC 1.1.1.37). Catalysed by malate dehydrogenase: BFV67_19740.
* D-Fructose 6-phosphate => D-Fructose 1,6-bisphosphate. ATP + D-Fructose 6-phosphate <=> ADP + D-Fructose 1,6-bisphosphate (R00756, EC 2.7.1.11). Catalysed by 6-phosphofructokinase 1: BFV67_21710; 6-phosphofructokinase 2: BFV67_08675.
* L-Serine => 5,10-Methylenetetrahydromethanopterin. L-Serine + 5,6,7,8-Tetrahydromethanopterin <=> 5,10-Methylenetetrahydromethanopterin + Glycine + H2O (R09099, EC 2.1.2.1). Catalysed by glycine hydroxymethyltransferase: BFV67_16490.
* 2-Phospho-D-glycerate <=> 3-Phospho-D-glycerate (R01518, EC 5.4.2.11, 5.4.2.12). Catalysed by 2,3-bisphosphoglycerate-dependent phosphoglycerate mutase: gpmA (BFV67_06180); 2,3-bisphosphoglycerate-independent phosphoglycerate mutase: BFV67_00575; 2,3-bisphosphoglycerate-dependent phosphoglycerate mutase: BFV67_03130.
* Formate => CO2. Formate + NAD+ <=> H+ + CO2 + NADH (R00519, EC 1.17.1.9). Catalysed by formate dehydrogenase major subunit: BFV67_21785, BFV67_21790; formate dehydrogenase iron-sulfur subunit: BFV67_21795; formate dehydrogenase subunit gamma: BFV67_21800.
* CO2 => Formate. CO2 + Hydrogen <=> Formate (R12754, EC 1.17.98.5). Catalysed by formate dehydrogenase (hydrogenase) / hydrogen-dependent carbon dioxide reductase: BFV67_01650, BFV67_01655, BFV67_08840.
* Pyruvate => Phosphoenolpyruvate. ATP + Pyruvate + H2O <=> AMP + Phosphoenolpyruvate + Orthophosphate (R00199, EC 2.7.9.2). Catalysed by pyruvate, water dikinase: BFV67_08795.
* S-(Hydroxymethyl)glutathione => S-Formylglutathione. S-(Hydroxymethyl)glutathione + NAD+ <=> S-Formylglutathione + NADH + H+ (R06983, EC 1.1.1.284). Catalysed by S-(hydroxymethyl)glutathione dehydrogenase / alcohol dehydrogenase: BFV67_10290.
* S-Formylglutathione => Formate. S-Formylglutathione + H2O <=> Formate + Glutathione (R00527, EC 3.1.2.12). Catalysed by S-formylglutathione hydrolase: BFV67_14650.

## Compounds on the reference map, across all species
CO2; Pyruvate; Acetyl-CoA; Acetate; Oxaloacetate; Glycine; Glyoxylate; Formate; L-Serine; Formaldehyde; Phosphoenolpyruvate; L-Tyrosine; D-Fructose 6-phosphate; Tetrahydrofolate; Glycerone phosphate; D-Glyceraldehyde 3-phosphate; Methanol; 5,10-Methylenetetrahydrofolate; (S)-Malate; Hydroxypyruvate; Glycerone; 3-Phospho-D-glycerate; D-Ribulose 5-phosphate; Methylamine; Acetyl phosphate; D-Xylulose 5-phosphate; CO; D-Glycerate; 2-Oxoadipate; D-Fructose 1,6-bisphosphate; Tyramine; Dimethylamine; Trimethylamine; Sulfoacetaldehyde; 2-Phospho-D-glycerate; Methanofuran; Coenzyme F420; Formylmethanofuran; O-Phospho-L-serine; S-Formylglutathione; N-Methyl-L-glutamate; Reduced coenzyme F420; Trimethylamine N-oxide; 5,6,7,8-Tetrahydromethanopterin; 5-Formyl-5,6,7,8-tetrahydromethanopterin; Methane; 3-Phosphonooxypyruvate; Coenzyme M; 2-(Methylthio)ethanesulfonate; 5,10-Methenyltetrahydromethanopterin; L-Malyl-CoA; 5,10-Methylenetetrahydromethanopterin; 5-Methyl-5,6,7,8-tetrahydromethanopterin; Coenzyme B; 5-Amino-6-(1-D-ribitylamino)uracil; Coenzyme M 7-mercaptoheptanoylthreonine-phosphate heterodisulfide; 3-Sulfopyruvate; D-arabino-Hex-3-ulose 6-phosphate; (2R)-O-Phospho-3-sulfolactate; (2R)-3-Sulfolactate; S-(Hydroxymethyl)glutathione; (R)-(Homo)2-citrate; 2-Oxopimelate; 2-Oxosuberate; 7-Oxoheptanoic acid; 7-Mercaptoheptanoic acid; 7-Mercaptoheptanoylthreonine; (-)-threo-Iso(homo)2-citrate; (R)-(Homo)3-citrate; (-)-threo-Iso(homo)3-citrate; 5-Methyl-H4SPT; Tetrahydrosarcinapterin; Coenzyme F420-3; Coenzyme F420-1; Coenzyme F420-0; 7,8-Didemethyl-8-hydroxy-5-deazariboflavin; (2S)-Lactyl-2-diphospho-5'-guanosine; (2S)-2-Phospholactate; cis-(Homo)2-aconitate; cis-(Homo)3-aconitate; gamma-Glutamyltyramine; (5-Formylfuran-3-yl)methyl phosphate; [5-(Aminomethyl)furan-3-yl]methyl phosphate; [5-(Aminomethyl)furan-3-yl]methyl diphosphate; (4-{4-[2-(gamma-L-Glutamylamino)ethyl]phenoxymethyl}furan-2-yl)methanamine; 5-Amino-5-(4-hydroxybenzyl)-6-(D-ribitylimino)-5,6-dihydrouracil; Dehydro coenzyme F420-0; Enolpyruvoyl-2-diphospho-5'-guanosine

The pathway described above: Methane metabolism - Enterobacter roggenkampii DSM 16690
KEGG pathway ern00680
Class: Metabolism > Energy metabolism

Methane is metabolized principally by methanotrophs and methanogens in the global carbon cycle. Methanotrophs consume methane as the only source of carbon, while methanogens produce methane as a metabolic byproduct. Methylotrophs, which are microorganisms that can obtain energy for growth by oxidizing one-carbon compounds, such as methanol and methane, are situated between methanotrophs and methanogens. Methanogens can obtain energy for growth by converting a limited number of substrates to methane under anaerobic conditions. Three types of methanogenic pathways are known: CO2 to methane, methanol to methane, and acetate to methane. Methanogens use 2-mercaptoethanesulfonate (CoM; coenzyme M) as the terminal methyl carrier in methanogenesis and have four enzymes for CoM biosynthesis. Coenzyme B-Coenzyme M heterodisulfide reductase (Hdr), requiring for the final reaction steps of methanogenic pathway, is divided into two types: cytoplasmic HdrABC in most methanogens and membrane-bound HdrED in Methanosarcina species. In methanotrophs and methyltrophs methane is oxidized to form formaldehyde, which is at the diverging point for further oxidation to CO2 for energy source and assimilation for biosynthesis. There are three pathways that convert formaldehyde to C2 or C3 compounds: serine pathway, ribulose monophosphate pathway, and xylulose monophosphate pathway. The first two pathways are found in prokaryotes and the third is found in yeast. As a special case of methylotrophs, various amines can be used as carbon sources in trimethylamine metabolism.

## Modules complete in this genome
* Serine biosynthesis, glycerate-3P => serine (M00020)

## Related pathways
* Glycolysis / Gluconeogenesis; Pentose phosphate pathway; Glycine, serine and threonine metabolism; Lysine biosynthesis; Glyoxylate and dicarboxylate metabolism; Riboflavin metabolism; Folate biosynthesis; Nitrogen metabolism; Sulfur metabolism
